# Oxidative phosphorylation - Dickeya poaceiphila
KEGG pathway dic00190
Organism: Dickeya poaceiphila (Prokaryotes > Bacteria > Enterobacteria > Dickeya)
The steps and any description are KEGG's general ones. This genome's genes are matched to them by orthology.
Class: Metabolism > Energy metabolism

Reactions:
  Succinate + Quinone => Fumarate + Hydroquinone. Quinone + Succinate <=> Hydroquinone + Fumarate (R02164, EC 1.3.5.1). Catalysed by succinate dehydrogenase flavoprotein subunit: sdhA (Dpoa569_002540); succinate dehydrogenase iron-sulfur subunit: Dpoa569_002539; succinate dehydrogenase cytochrome b subunit: sdhC (Dpoa569_002542); succinate dehydrogenase membrane anchor subunit: sdhD (Dpoa569_002541); succinate dehydrogenase flavoprotein subunit: frdA (Dpoa569_000461); succinate dehydrogenase iron-sulfur subunit: Dpoa569_000460; succinate dehydrogenase subunit C: frdC (Dpoa569_000459); succinate dehydrogenase subunit D: frdD (Dpoa569_000458).
  Ubiquinone + NADH + H+ => Ubiquinol + NAD+. Ubiquinone + NADH + H+ + 4 H+ <=> Ubiquinol + NAD+ + 4 H+ (R11945, EC 7.1.1.2). Catalysed by NADH-quinone oxidoreductase subunit A: nuoA (Dpoa569_001142); NADH-quinone oxidoreductase subunit B: Dpoa569_001143; NADH-quinone oxidoreductase subunit E: nuoE (Dpoa569_001145); NADH-quinone oxidoreductase subunit F: nuoF (Dpoa569_001146); NADH-quinone oxidoreductase subunit G: nuoG (Dpoa569_001147); NADH-quinone oxidoreductase subunit H: nuoH (Dpoa569_001148); NADH-quinone oxidoreductase subunit I: nuoI (Dpoa569_001149); NADH-quinone oxidoreductase subunit J: nuoJ (Dpoa569_001150); NADH-quinone oxidoreductase subunit K: nuoK (Dpoa569_001151); NADH-quinone oxidoreductase subunit L: nuoL (Dpoa569_001152); NADH-quinone oxidoreductase subunit M: nuoM (Dpoa569_001153); NADH-quinone oxidoreductase subunit N: nuoN (Dpoa569_001154); NADH-quinone oxidoreductase subunit C/D: nuoC (Dpoa569_001144).

Other genes on the map:
  Dpoa569_001513: NAD(P)/FAD-dependent oxidoreductase [K03885; EC 1.6.5.9]
  cyoE (Dpoa569_002710): protoheme IX farnesyltransferase [K02257; EC 2.5.1.141]
  Dpoa569_002709: cytochrome o ubiquinol oxidase subunit IV [K02300]
  Dpoa569_002708: cytochrome o ubiquinol oxidase subunit III [K02299]
  Dpoa569_002707: cytochrome o ubiquinol oxidase subunit I [K02298; EC 7.1.1.3]
  Dpoa569_002706: cytochrome o ubiquinol oxidase subunit II [K02297; EC 7.1.1.3]
  Dpoa569_002263: cytochrome ubiquinol oxidase subunit I [K00425; EC 7.1.1.7]
  cydA (Dpoa569_002534): cytochrome ubiquinol oxidase subunit I [K00425; EC 7.1.1.7]
  cydB (Dpoa569_002262): cytochrome d ubiquinol oxidase subunit II [K00426; EC 7.1.1.7]
  Dpoa569_002533: cytochrome d ubiquinol oxidase subunit II [K00426; EC 7.1.1.7]
  cydX (Dpoa569_002532): cytochrome bd-I oxidase subunit CydX [K00424; EC 7.1.1.7]
  atpA (Dpoa569_003919): F0F1 ATP synthase subunit alpha [K02111; EC 7.1.2.2, 7.2.2.1]
  atpD (Dpoa569_003917): F0F1 ATP synthase subunit beta [K02112; EC 7.1.2.2, 7.2.2.1]
  atpG (Dpoa569_003918): F0F1 ATP synthase subunit gamma [K02115]
  atpH (Dpoa569_003920): F0F1 ATP synthase subunit delta [K02113]
  atpC (Dpoa569_003916): F0F1 ATP synthase subunit epsilon [K02114]
  atpF (Dpoa569_003921): F0F1 ATP synthase subunit B [K02109]
  atpE (Dpoa569_003922): F0F1 ATP synthase subunit C [K02110]
  Dpoa569_000762: inorganic diphosphatase [K01507; EC 3.6.1.1]
  ppk1 (Dpoa569_000989): polyphosphate kinase 1 [K00937; EC 2.7.4.1]

Modules complete in this genome:
  Fumarate reductase, prokaryotes (M00150)
  Cytochrome bd ubiquinol oxidase (M00153)
  NADH:quinone oxidoreductase, prokaryotes (M00144)
  Succinate dehydrogenase, prokaryotes (M00149)
  Cytochrome o ubiquinol oxidase (M00417)
  F-type ATPase, prokaryotes and chloroplasts (M00157)
